Regulon: Glyma.20G154400 targets
Species: Glycine max
Database: PlantRegMap
Method: promoter scan with the factor's binding motif, no further support

Genes with the motif in their promoter (1752):
Glyma.01G000500, Glyma.01G007600, Glyma.01G008400, Glyma.01G014000, Glyma.01G023200, Glyma.01G034100, Glyma.01G034200, Glyma.01G036200, Glyma.01G039800, Glyma.01G042400, Glyma.01G043100, Glyma.01G043200, Glyma.01G044200, Glyma.01G048000, Glyma.01G050100, Glyma.01G055500, Glyma.01G056100, Glyma.01G057600, Glyma.01G064900, Glyma.01G066400, Glyma.01G072900, Glyma.01G082400, Glyma.01G091600, Glyma.01G096800, Glyma.01G105400,
Glyma.01G114900, Glyma.01G115900, Glyma.01G117000, Glyma.01G118300, Glyma.01G121200, Glyma.01G128500, Glyma.01G130000, Glyma.01G131300, Glyma.01G135500, Glyma.01G136200, Glyma.01G150600, Glyma.01G152100, Glyma.01G152500, Glyma.01G153200, Glyma.01G156700, Glyma.01G156800, Glyma.01G160900, Glyma.01G161200, Glyma.01G161500, Glyma.01G162100, Glyma.01G163000, Glyma.01G166000, Glyma.01G167300, Glyma.01G169500, Glyma.01G184500,
Glyma.01G185300, Glyma.01G186100, Glyma.01G186500, Glyma.01G186900, Glyma.01G190900, Glyma.01G194800, Glyma.01G195800, Glyma.01G198200, Glyma.01G198400, Glyma.01G202800, Glyma.01G203400, Glyma.01G206200, Glyma.01G209000, Glyma.01G211000, Glyma.01G212200, Glyma.01G212300, Glyma.01G212600, Glyma.01G217100, Glyma.01G217300, Glyma.01G226100, Glyma.01G228200, Glyma.01G234300, Glyma.01G234500, Glyma.01G236300, Glyma.01G236700,
Glyma.01G237000, Glyma.01G238800, Glyma.01G240000, Glyma.01G241500, Glyma.02G000400, Glyma.02G012400, Glyma.02G016700, Glyma.02G019200, Glyma.02G021700, Glyma.02G022000, Glyma.02G025000, Glyma.02G032600, Glyma.02G035300, Glyma.02G036000, Glyma.02G037900, Glyma.02G038700, Glyma.02G045900, Glyma.02G046400, Glyma.02G048000, Glyma.02G054900, Glyma.02G056000, Glyma.02G057000, Glyma.02G062800, Glyma.02G068800, Glyma.02G069200,
Glyma.02G070800, Glyma.02G071300, Glyma.02G072300, Glyma.02G076100, Glyma.02G077400, Glyma.02G079300, Glyma.02G079500, Glyma.02G080000, Glyma.02G081100, Glyma.02G081200, Glyma.02G086100, Glyma.02G088300, Glyma.02G090200, Glyma.02G095500, Glyma.02G096600, Glyma.02G096800, Glyma.02G096900, Glyma.02G098600, Glyma.02G102500, Glyma.02G103200, Glyma.02G107200, Glyma.02G108600, Glyma.02G109100, Glyma.02G122700, Glyma.02G125100,
Glyma.02G126000, Glyma.02G126100, Glyma.02G130000, Glyma.02G132400, Glyma.02G133700, Glyma.02G134400, Glyma.02G141200, Glyma.02G151100, Glyma.02G153600, Glyma.02G154600, Glyma.02G155600, Glyma.02G156700, Glyma.02G157100, Glyma.02G159500, Glyma.02G162300, Glyma.02G165300, Glyma.02G168000, Glyma.02G168200, Glyma.02G169700, Glyma.02G175600, Glyma.02G176700, Glyma.02G177000, Glyma.02G182200, Glyma.02G184700, Glyma.02G192300,
Glyma.02G196100, Glyma.02G202300, Glyma.02G202900, Glyma.02G203700, Glyma.02G207800, Glyma.02G208100, Glyma.02G209300, Glyma.02G213500, Glyma.02G214700, Glyma.02G219900, Glyma.02G220400, Glyma.02G221100, Glyma.02G223700, Glyma.02G229400, Glyma.02G230200, Glyma.02G231000, Glyma.02G233500, Glyma.02G235700, Glyma.02G239900, Glyma.02G254400, Glyma.02G255300, Glyma.02G255900, Glyma.02G260500, Glyma.02G264800, Glyma.02G267000,
Glyma.02G267600, Glyma.02G270000, Glyma.02G272800, Glyma.02G273500, Glyma.02G274600, Glyma.02G274900, Glyma.02G276000, Glyma.02G280700, Glyma.02G291200, Glyma.02G295300, Glyma.02G310200, Glyma.03G001500, Glyma.03G007700, Glyma.03G011700, Glyma.03G016900, Glyma.03G018200, Glyma.03G018300, Glyma.03G018900, Glyma.03G022000, Glyma.03G024200, Glyma.03G024300, Glyma.03G024400, Glyma.03G024600, Glyma.03G024800, Glyma.03G024900,
Glyma.03G025000, Glyma.03G028800, Glyma.03G030600, Glyma.03G032000, Glyma.03G032100, Glyma.03G040400, Glyma.03G046800, Glyma.03G050300, Glyma.03G050400, Glyma.03G060300, Glyma.03G060900, Glyma.03G065700, Glyma.03G066200, Glyma.03G070100, Glyma.03G073000, Glyma.03G087500, Glyma.03G093200, Glyma.03G093300, Glyma.03G094800, Glyma.03G095300, Glyma.03G096200, Glyma.03G097100, Glyma.03G099700, Glyma.03G101300, Glyma.03G103600,
Glyma.03G106000, Glyma.03G108600, Glyma.03G114200, Glyma.03G120000, Glyma.03G122500, Glyma.03G126200, Glyma.03G127700, Glyma.03G128300, Glyma.03G132400, Glyma.03G133500, Glyma.03G139000, Glyma.03G146000, Glyma.03G149900, Glyma.03G158100, Glyma.03G158600, Glyma.03G166900, Glyma.03G167400, Glyma.03G170900, Glyma.03G173600, Glyma.03G174900, Glyma.03G175800, Glyma.03G176100, Glyma.03G176300, Glyma.03G181200, Glyma.03G181600,
Glyma.03G181800, Glyma.03G183900, Glyma.03G184500, Glyma.03G185500, Glyma.03G190200, Glyma.03G198400, Glyma.03G201300, Glyma.03G202000, Glyma.03G203800, Glyma.03G213100, Glyma.03G224300, Glyma.03G229300, Glyma.03G230000, Glyma.03G231100, Glyma.03G231400, Glyma.03G231600, Glyma.03G235600, Glyma.03G236700, Glyma.03G245300, Glyma.03G253300, Glyma.03G254400, Glyma.03G256200, Glyma.03G256900, Glyma.03G258200, Glyma.03G258700,
Glyma.03G260200, Glyma.04G003700, Glyma.04G004300, Glyma.04G005400, Glyma.04G007300, Glyma.04G008400, Glyma.04G012900, Glyma.04G013100, Glyma.04G018200, Glyma.04G021400, Glyma.04G023500, Glyma.04G028100, Glyma.04G029300, Glyma.04G033000, Glyma.04G033800, Glyma.04G036600, Glyma.04G037000, Glyma.04G038400, Glyma.04G039800, Glyma.04G040900, Glyma.04G043800, Glyma.04G051500, Glyma.04G053100, Glyma.04G056800, Glyma.04G059400,
Glyma.04G065000, Glyma.04G066000, Glyma.04G068700, Glyma.04G069500, Glyma.04G074900, Glyma.04G078700, Glyma.04G079100, Glyma.04G079200, Glyma.04G083900, Glyma.04G085100, Glyma.04G085500, Glyma.04G091700, Glyma.04G094200, Glyma.04G094600, Glyma.04G096700, Glyma.04G100500, Glyma.04G102800, Glyma.04G104700, Glyma.04G115400, Glyma.04G119500, Glyma.04G120400, Glyma.04G120500, Glyma.04G121900, Glyma.04G122600, Glyma.04G126400,
Glyma.04G128800, Glyma.04G130900, Glyma.04G134000, Glyma.04G136500, Glyma.04G137600, Glyma.04G141400, Glyma.04G142000, Glyma.04G142500, Glyma.04G145100, Glyma.04G147400, Glyma.04G152900, Glyma.04G154700, Glyma.04G158700, Glyma.04G165500, Glyma.04G172300, Glyma.04G177200, Glyma.04G178300, Glyma.04G182300, Glyma.04G191300, Glyma.04G194700, Glyma.04G195700, Glyma.04G198400, Glyma.04G198500, Glyma.04G200400, Glyma.04G200600,
Glyma.04G204100, Glyma.04G206300, Glyma.04G210500, Glyma.04G215600, Glyma.04G226000, Glyma.04G228100, Glyma.04G233900, Glyma.04G235900, Glyma.04G237900, Glyma.04G239800, Glyma.04G241700, Glyma.04G243000, Glyma.04G246900, Glyma.04G247300, Glyma.04G250000, Glyma.04G252100, Glyma.05G002700, Glyma.05G002800, Glyma.05G005400, Glyma.05G006700, Glyma.05G011300, Glyma.05G016200, Glyma.05G018700, Glyma.05G019300, Glyma.05G025500,
Glyma.05G028200, Glyma.05G033700, Glyma.05G041400, Glyma.05G042500, Glyma.05G044800, Glyma.05G051300, Glyma.05G062000, Glyma.05G065500, Glyma.05G067100, Glyma.05G076100, Glyma.05G076300, Glyma.05G079400, Glyma.05G084100, Glyma.05G088800, Glyma.05G090500, Glyma.05G093400, Glyma.05G095800, Glyma.05G105800, Glyma.05G108200, Glyma.05G114800, Glyma.05G115100, Glyma.05G121000, Glyma.05G127200, Glyma.05G136900, Glyma.05G139200,
Glyma.05G146000, Glyma.05G147400, Glyma.05G147700, Glyma.05G147900, Glyma.05G150200, Glyma.05G150400, Glyma.05G160100, Glyma.05G165200, Glyma.05G167300, Glyma.05G168900, Glyma.05G169900, Glyma.05G170200, Glyma.05G172600, Glyma.05G174700, Glyma.05G180300, Glyma.05G180500, Glyma.05G182700, Glyma.05G186000, Glyma.05G186200, Glyma.05G191500, Glyma.05G192100, Glyma.05G192500, Glyma.05G194400, Glyma.05G195000, Glyma.05G197300,
Glyma.05G197900, Glyma.05G204700, Glyma.05G209700, Glyma.05G217700, Glyma.05G218700, Glyma.05G221100, Glyma.05G224200, Glyma.05G225900, Glyma.05G228100, Glyma.05G231000, Glyma.05G231500, Glyma.05G237200, Glyma.05G244100, Glyma.05G245100, Glyma.05G245600, Glyma.06G001700, Glyma.06G001900, Glyma.06G006000, Glyma.06G006700, Glyma.06G013300, Glyma.06G021100, Glyma.06G023400, Glyma.06G023600, Glyma.06G024000, Glyma.06G033000,
Glyma.06G036300, Glyma.06G041800, Glyma.06G043600, Glyma.06G052800, Glyma.06G055200, Glyma.06G056300, Glyma.06G059600, Glyma.06G060300, Glyma.06G060400, Glyma.06G061200, Glyma.06G064000, Glyma.06G068600, Glyma.06G070000, Glyma.06G071200, Glyma.06G072100, Glyma.06G075900, Glyma.06G076400, Glyma.06G080900, Glyma.06G081700, Glyma.06G082900, Glyma.06G085200, Glyma.06G085600, Glyma.06G087100, Glyma.06G090600, Glyma.06G093500,
Glyma.06G098500, Glyma.06G099200, Glyma.06G102300, Glyma.06G104000, Glyma.06G106000, Glyma.06G112800, Glyma.06G118100, Glyma.06G121700, Glyma.06G122100, Glyma.06G124300, Glyma.06G128700, Glyma.06G130900, Glyma.06G133000, Glyma.06G136800, Glyma.06G137100, Glyma.06G137200, Glyma.06G138900, Glyma.06G146000, Glyma.06G150400, Glyma.06G155500, Glyma.06G156400, Glyma.06G156500, Glyma.06G157700, Glyma.06G160100, Glyma.06G163200,
Glyma.06G164900, Glyma.06G165200, Glyma.06G166600, Glyma.06G167000, Glyma.06G167900, Glyma.06G168600, Glyma.06G171300, Glyma.06G174500, Glyma.06G178300, Glyma.06G180500, Glyma.06G182000, Glyma.06G182100, Glyma.06G183400, Glyma.06G185500, Glyma.06G185600, Glyma.06G187200, Glyma.06G187300, Glyma.06G191000, Glyma.06G194900, Glyma.06G196400, Glyma.06G197300, Glyma.06G200300, Glyma.06G201100, Glyma.06G206200, Glyma.06G209100,
Glyma.06G217000, Glyma.06G217200, Glyma.06G218000, Glyma.06G219300, Glyma.06G219500, Glyma.06G221200, Glyma.06G222200, Glyma.06G222700, Glyma.06G223800, Glyma.06G231500, Glyma.06G242700, Glyma.06G252600, Glyma.06G254900, Glyma.06G255200, Glyma.06G262900, Glyma.06G263200, Glyma.06G265100, Glyma.06G265500, Glyma.06G267700, Glyma.06G275700, Glyma.06G278600, Glyma.06G279600, Glyma.06G280200, Glyma.06G280600, Glyma.06G281000,
Glyma.06G281700, Glyma.06G281800, Glyma.06G282600, Glyma.06G282700, Glyma.06G286400, Glyma.06G288600, Glyma.06G290000, Glyma.06G298400, Glyma.06G299200, Glyma.06G300400, Glyma.06G301500, Glyma.06G318300, Glyma.06G322300, Glyma.06G322800, Glyma.07G004700, Glyma.07G008500, Glyma.07G012300, Glyma.07G019900, Glyma.07G021900, Glyma.07G022300, Glyma.07G022500, Glyma.07G028500, Glyma.07G030800, Glyma.07G031700, Glyma.07G032000,
Glyma.07G036900, Glyma.07G039600, Glyma.07G047100, Glyma.07G052600, Glyma.07G053700, Glyma.07G054600, Glyma.07G056800, Glyma.07G057400, Glyma.07G060400, Glyma.07G061100, Glyma.07G063600, Glyma.07G065100, Glyma.07G066500, Glyma.07G070800, Glyma.07G072900, Glyma.07G073500, Glyma.07G077200, Glyma.07G086500, Glyma.07G087100, Glyma.07G091400, Glyma.07G091500, Glyma.07G091600, Glyma.07G091900, Glyma.07G096900, Glyma.07G101700,
Glyma.07G105500, Glyma.07G109300, Glyma.07G109700, Glyma.07G115000, Glyma.07G116700, Glyma.07G146600, Glyma.07G154400, Glyma.07G155500, Glyma.07G164400, Glyma.07G166500, Glyma.07G166600, Glyma.07G173100, Glyma.07G174200, Glyma.07G174300, Glyma.07G174700, Glyma.07G179000, Glyma.07G179200, Glyma.07G186300, Glyma.07G190700, Glyma.07G191200, Glyma.07G193900, Glyma.07G203100, Glyma.07G210000, Glyma.07G210800, Glyma.07G217900,
Glyma.07G218300, Glyma.07G218900, Glyma.07G225900, Glyma.07G227900, Glyma.07G228300, Glyma.07G232000, Glyma.07G232100, Glyma.07G238600, Glyma.07G238700, Glyma.07G242800, Glyma.07G248200, Glyma.07G248400, Glyma.07G250200, Glyma.07G251700, Glyma.07G251900, Glyma.07G253400, Glyma.07G257700, Glyma.07G258400, Glyma.07G258700, Glyma.07G259300, Glyma.07G267200, Glyma.07G272600, Glyma.08G004500, Glyma.08G006800, Glyma.08G011800,
Glyma.08G012900, Glyma.08G018000, Glyma.08G026800, Glyma.08G032800, Glyma.08G037500, Glyma.08G039000, Glyma.08G041800, Glyma.08G042200, Glyma.08G044400, Glyma.08G045500, Glyma.08G046200, Glyma.08G048700, Glyma.08G049500, Glyma.08G053500, Glyma.08G053600, Glyma.08G056200, Glyma.08G056300, Glyma.08G057300, Glyma.08G061900, Glyma.08G064100, Glyma.08G071000, Glyma.08G073600, Glyma.08G076500, Glyma.08G076700, Glyma.08G085900,
Glyma.08G086300, Glyma.08G088500, Glyma.08G090500, Glyma.08G091700, Glyma.08G094500, Glyma.08G100300, Glyma.08G104300, Glyma.08G104400, Glyma.08G104600, Glyma.08G107300, Glyma.08G110200, Glyma.08G112700, Glyma.08G113700, Glyma.08G117000, Glyma.08G117800, Glyma.08G136800, Glyma.08G141300, Glyma.08G146000, Glyma.08G155600, Glyma.08G156500, Glyma.08G157900, Glyma.08G163200, Glyma.08G163300, Glyma.08G166400, Glyma.08G167900,
Glyma.08G169000, Glyma.08G188000, Glyma.08G191500, Glyma.08G194000, Glyma.08G195900, Glyma.08G199800, Glyma.08G200100, Glyma.08G201600, Glyma.08G205100, Glyma.08G206900, Glyma.08G210700, Glyma.08G219300, Glyma.08G221100, Glyma.08G222400, Glyma.08G229600, Glyma.08G229800, Glyma.08G231200, Glyma.08G236800, Glyma.08G249500, Glyma.08G255200, Glyma.08G261000, Glyma.08G261800, Glyma.08G263100, Glyma.08G271000, Glyma.08G272300,
Glyma.08G273000, Glyma.08G278600, Glyma.08G281900, Glyma.08G285300, Glyma.08G287300, Glyma.08G290200, Glyma.08G293700, Glyma.08G297500, Glyma.08G301400, Glyma.08G308300, Glyma.08G312500, Glyma.08G319200, Glyma.08G324600, Glyma.08G325400, Glyma.08G326200, Glyma.08G327400, Glyma.08G339400, Glyma.08G350600, Glyma.08G360700, Glyma.08G361100, Glyma.08G362100, Glyma.08G366700, Glyma.09G009400, Glyma.09G012800, Glyma.09G014900,
Glyma.09G018900, Glyma.09G026800, Glyma.09G031100, Glyma.09G033800, Glyma.09G034900, Glyma.09G042000, Glyma.09G050800, Glyma.09G051200, Glyma.09G052700, Glyma.09G053500, Glyma.09G055300, Glyma.09G055800, Glyma.09G056000, Glyma.09G060300, Glyma.09G069800, Glyma.09G074700, Glyma.09G076200, Glyma.09G077500, Glyma.09G079000, Glyma.09G083100, Glyma.09G083200, Glyma.09G083600, Glyma.09G088900, Glyma.09G092600, Glyma.09G094900,
Glyma.09G097200, Glyma.09G103700, Glyma.09G109200, Glyma.09G117100, Glyma.09G117800, Glyma.09G121500, Glyma.09G129000, Glyma.09G132200, Glyma.09G134100, Glyma.09G134700, Glyma.09G137700, Glyma.09G137900, Glyma.09G142100, Glyma.09G149900, Glyma.09G150500, Glyma.09G153900, Glyma.09G157600, Glyma.09G161600, Glyma.09G167300, Glyma.09G171300, Glyma.09G173000, Glyma.09G173900, Glyma.09G178700, Glyma.09G189800, Glyma.09G190500,
Glyma.09G192500, Glyma.09G198500, Glyma.09G199100, Glyma.09G204900, Glyma.09G206800, Glyma.09G209100, Glyma.09G211300, Glyma.09G215500, Glyma.09G217300, Glyma.09G217400, Glyma.09G218900, Glyma.09G219600, Glyma.09G219700, Glyma.09G220300, Glyma.09G220400, Glyma.09G220700, Glyma.09G221800, Glyma.09G225000, Glyma.09G225600, Glyma.09G239800, Glyma.09G245300, Glyma.09G248100, Glyma.09G249100, Glyma.09G252900, Glyma.09G253100,
Glyma.09G258700, Glyma.09G264400, Glyma.09G274200, Glyma.09G275300, Glyma.09G281400, Glyma.09G282600, Glyma.09G284300, Glyma.09G284500, Glyma.10G005800, Glyma.10G006500, Glyma.10G014600, Glyma.10G017300, Glyma.10G018100, Glyma.10G020600, Glyma.10G020900, Glyma.10G026700, Glyma.10G043600, Glyma.10G045300, Glyma.10G049800, Glyma.10G054200, Glyma.10G055400, Glyma.10G060800, Glyma.10G061000, Glyma.10G063200, Glyma.10G064000,
Glyma.10G065000, Glyma.10G065300, Glyma.10G066100, Glyma.10G074600, Glyma.10G079500, Glyma.10G079600, Glyma.10G080000, Glyma.10G081400, Glyma.10G083600, Glyma.10G085000, Glyma.10G085500, Glyma.10G085700, Glyma.10G086400, Glyma.10G088200, Glyma.10G089200, Glyma.10G089300, Glyma.10G090500, Glyma.10G091400, Glyma.10G091800, Glyma.10G097300, Glyma.10G100800, Glyma.10G104000, Glyma.10G107800, Glyma.10G112600, Glyma.10G122000,
Glyma.10G122100, Glyma.10G129300, Glyma.10G130100, Glyma.10G130200, Glyma.10G133100, Glyma.10G137900, Glyma.10G142200, Glyma.10G143600, Glyma.10G150000, Glyma.10G152900, Glyma.10G156500, Glyma.10G158300, Glyma.10G160100, Glyma.10G165600, Glyma.10G175600, Glyma.10G176300, Glyma.10G179300, Glyma.10G179700, Glyma.10G184900, Glyma.10G187800, Glyma.10G191300, Glyma.10G196800, Glyma.10G203900, Glyma.10G206700, Glyma.10G213700,
Glyma.10G214400, Glyma.10G215500, Glyma.10G218400, Glyma.10G230200, Glyma.10G234900, Glyma.10G242400, Glyma.10G245200, Glyma.10G246800, Glyma.10G249600, Glyma.10G253600, Glyma.10G255500, Glyma.10G266300, Glyma.10G268900, Glyma.10G270100, Glyma.10G273500, Glyma.10G274700, Glyma.10G279300, Glyma.10G284600, Glyma.10G285200, Glyma.10G285300, Glyma.10G286400, Glyma.10G291200, Glyma.10G292200, Glyma.10G292800, Glyma.10G293100,
Glyma.10G293300, Glyma.11G002600, Glyma.11G003000, Glyma.11G003600, Glyma.11G003700, Glyma.11G004800, Glyma.11G006900, Glyma.11G011900, Glyma.11G016500, Glyma.11G016600, Glyma.11G017900, Glyma.11G019700, Glyma.11G028100, Glyma.11G029300, Glyma.11G030800, Glyma.11G031900, Glyma.11G033200, Glyma.11G033300, Glyma.11G034500, Glyma.11G036600, Glyma.11G037700, Glyma.11G038400, Glyma.11G042600, Glyma.11G045900, Glyma.11G052200,
Glyma.11G055100, Glyma.11G061100, Glyma.11G062400, Glyma.11G063500, Glyma.11G072400, Glyma.11G075800, Glyma.11G077700, Glyma.11G080400, Glyma.11G083000, Glyma.11G085900, Glyma.11G090400, Glyma.11G092600, Glyma.11G093300, Glyma.11G093800, Glyma.11G097400, Glyma.11G106300, Glyma.11G115300, Glyma.11G117400, Glyma.11G118100, Glyma.11G118300, Glyma.11G118500, Glyma.11G120900, Glyma.11G121700, Glyma.11G122400, Glyma.11G122700,
Glyma.11G124000, Glyma.11G128300, Glyma.11G139100, Glyma.11G145400, Glyma.11G149800, Glyma.11G154700, Glyma.11G155900, Glyma.11G168000, Glyma.11G168700, Glyma.11G179200, Glyma.11G179500, Glyma.11G180000, Glyma.11G181900, Glyma.11G183200, Glyma.11G185700, Glyma.11G186400, Glyma.11G189400, Glyma.11G189700, Glyma.11G191200, Glyma.11G198800, Glyma.11G204400, Glyma.11G207300, Glyma.11G210400, Glyma.11G214700, Glyma.11G216300,
Glyma.11G218600, Glyma.11G224800, Glyma.11G230100, Glyma.11G233000, Glyma.11G239200, Glyma.11G240200, Glyma.11G243700, Glyma.11G245200, Glyma.11G254000, Glyma.12G010500, Glyma.12G012000, Glyma.12G013600, Glyma.12G014400, Glyma.12G018100, Glyma.12G023800, Glyma.12G030300, Glyma.12G031300, Glyma.12G033000, Glyma.12G033800, Glyma.12G034400, Glyma.12G034600, Glyma.12G034700, Glyma.12G034800, Glyma.12G034900, Glyma.12G038300,
Glyma.12G038800, Glyma.12G039000, Glyma.12G040200, Glyma.12G043700, Glyma.12G043900, Glyma.12G046000, Glyma.12G047300, Glyma.12G048100, Glyma.12G048500, Glyma.12G052600, Glyma.12G058400, Glyma.12G060300, Glyma.12G065900, Glyma.12G074500, Glyma.12G078500, Glyma.12G079500, Glyma.12G079600, Glyma.12G082100, Glyma.12G083100, Glyma.12G086800, Glyma.12G087200, Glyma.12G091300, Glyma.12G092600, Glyma.12G092800, Glyma.12G095700,
Glyma.12G095800, Glyma.12G097800, Glyma.12G099800, Glyma.12G113400, Glyma.12G124500, Glyma.12G125300, Glyma.12G127100, Glyma.12G128600, Glyma.12G129700, Glyma.12G136000, Glyma.12G139200, Glyma.12G145800, Glyma.12G146100, Glyma.12G146700, Glyma.12G150300, Glyma.12G154600, Glyma.12G159300, Glyma.12G162900, Glyma.12G164000, Glyma.12G172300, Glyma.12G174600, Glyma.12G176700, Glyma.12G179100, Glyma.12G181200, Glyma.12G185100,
Glyma.12G200700, Glyma.12G201000, Glyma.12G201800, Glyma.12G210400, Glyma.12G212500, Glyma.12G216500, Glyma.12G222200, Glyma.12G222900, Glyma.12G223300, Glyma.12G227800, Glyma.12G228100, Glyma.12G233900, Glyma.12G234300, Glyma.12G238100, Glyma.12G239400, Glyma.12G241100, Glyma.13G000300, Glyma.13G005600, Glyma.13G010900, Glyma.13G011800, Glyma.13G012200, Glyma.13G013100, Glyma.13G013700, Glyma.13G013900, Glyma.13G014200,
Glyma.13G014600, Glyma.13G014700, Glyma.13G016700, Glyma.13G018100, Glyma.13G018700, Glyma.13G019900, Glyma.13G020300, Glyma.13G023600, Glyma.13G025400, Glyma.13G025900, Glyma.13G040600, Glyma.13G052100, Glyma.13G054800, Glyma.13G057000, Glyma.13G059100, Glyma.13G065000, Glyma.13G065600, Glyma.13G066800, Glyma.13G068500, Glyma.13G072400, Glyma.13G072500, Glyma.13G076600, Glyma.13G087600, Glyma.13G087900, Glyma.13G090900,
Glyma.13G098400, Glyma.13G099400, Glyma.13G099900, Glyma.13G100400, Glyma.13G103200, Glyma.13G104000, Glyma.13G106300, Glyma.13G108800, Glyma.13G109600, Glyma.13G113800, Glyma.13G117800, Glyma.13G120100, Glyma.13G131400, Glyma.13G135000, Glyma.13G136600, Glyma.13G137200, Glyma.13G144200, Glyma.13G147100, Glyma.13G148600, Glyma.13G148700, Glyma.13G149800, Glyma.13G151200, Glyma.13G159100, Glyma.13G162500, Glyma.13G172100,
Glyma.13G176000, Glyma.13G176900, Glyma.13G178800, Glyma.13G187100, Glyma.13G188500, Glyma.13G190700, Glyma.13G192800, Glyma.13G195400, Glyma.13G211300, Glyma.13G214200, Glyma.13G220200, Glyma.13G227600, Glyma.13G228300, Glyma.13G235300, Glyma.13G238500, Glyma.13G240300, Glyma.13G244600, Glyma.13G245000, Glyma.13G246400, Glyma.13G246600, Glyma.13G259500, Glyma.13G261300, Glyma.13G270600, Glyma.13G284700, Glyma.13G285200,
Glyma.13G291600, Glyma.13G293500, Glyma.13G293600, Glyma.13G297000, Glyma.13G309000, Glyma.13G313800, Glyma.13G316800, Glyma.13G318000, Glyma.13G319500, Glyma.13G323400, Glyma.13G329000, Glyma.13G330600, Glyma.13G331100, Glyma.13G333300, Glyma.13G336600, Glyma.13G340000, Glyma.13G346400, Glyma.13G350700, Glyma.13G360200, Glyma.13G363000, Glyma.13G369000, Glyma.13G371900, Glyma.14G001100, Glyma.14G009400, Glyma.14G013400,
Glyma.14G014000, Glyma.14G018100, Glyma.14G021200, Glyma.14G029100, Glyma.14G033900, Glyma.14G038700, Glyma.14G041100, Glyma.14G041500, Glyma.14G041800, Glyma.14G043800, Glyma.14G045100, Glyma.14G047700, Glyma.14G049900, Glyma.14G053800, Glyma.14G055800, Glyma.14G057900, Glyma.14G058000, Glyma.14G058700, Glyma.14G058900, Glyma.14G061500, Glyma.14G062000, Glyma.14G063200, Glyma.14G066800, Glyma.14G067700, Glyma.14G070600,
Glyma.14G072800, Glyma.14G077500, Glyma.14G077700, Glyma.14G080000, Glyma.14G080900, Glyma.14G084500, Glyma.14G085500, Glyma.14G086400, Glyma.14G092000, Glyma.14G100600, Glyma.14G100700, Glyma.14G102600, Glyma.14G109300, Glyma.14G111800, Glyma.14G115700, Glyma.14G126800, Glyma.14G131900, Glyma.14G132400, Glyma.14G133600, Glyma.14G134800, Glyma.14G157300, Glyma.14G157800, Glyma.14G157900, Glyma.14G158100, Glyma.14G161900,
Glyma.14G166500, Glyma.14G170800, Glyma.14G171100, Glyma.14G178400, Glyma.14G181200, Glyma.14G182100, Glyma.14G182900, Glyma.14G185100, Glyma.14G187400, Glyma.14G197300, Glyma.14G199400, Glyma.14G203700, Glyma.14G204600, Glyma.14G204700, Glyma.14G205900, Glyma.14G210900, Glyma.14G213000, Glyma.14G215800, Glyma.14G222100, Glyma.15G000800, Glyma.15G004800, Glyma.15G007200, Glyma.15G009700, Glyma.15G011200, Glyma.15G013100,
Glyma.15G017400, Glyma.15G019300, Glyma.15G023600, Glyma.15G027800, Glyma.15G029700, Glyma.15G034900, Glyma.15G039900, Glyma.15G043100, Glyma.15G043500, Glyma.15G049300, Glyma.15G049400, Glyma.15G049900, Glyma.15G051300, Glyma.15G054600, Glyma.15G057800, Glyma.15G064300, Glyma.15G068700, Glyma.15G071300, Glyma.15G072600, Glyma.15G074000, Glyma.15G074800, Glyma.15G075500, Glyma.15G075600, Glyma.15G082500, Glyma.15G083600,
Glyma.15G085700, Glyma.15G087700, Glyma.15G088900, Glyma.15G093500, Glyma.15G096800, Glyma.15G097400, Glyma.15G109300, Glyma.15G111000, Glyma.15G111600, Glyma.15G113200, Glyma.15G113600, Glyma.15G119600, Glyma.15G125600, Glyma.15G131000, Glyma.15G133000, Glyma.15G136300, Glyma.15G139600, Glyma.15G142700, Glyma.15G143100, Glyma.15G148200, Glyma.15G151600, Glyma.15G154900, Glyma.15G156900, Glyma.15G163600, Glyma.15G166100,
Glyma.15G166400, Glyma.15G166900, Glyma.15G173500, Glyma.15G174000, Glyma.15G177800, Glyma.15G179000, Glyma.15G187700, Glyma.15G188500, Glyma.15G189700, Glyma.15G192500, Glyma.15G192700, Glyma.15G201600, Glyma.15G202900, Glyma.15G206600, Glyma.15G208100, Glyma.15G208400, Glyma.15G211300, Glyma.15G216100, Glyma.15G218900, Glyma.15G219400, Glyma.15G222000, Glyma.15G223900, Glyma.15G226600, Glyma.15G228900, Glyma.15G234000,
Glyma.15G237300, Glyma.15G242100, Glyma.15G242300, Glyma.15G242800, Glyma.15G243000, Glyma.15G246800, Glyma.15G247500, Glyma.15G248400, Glyma.15G249300, Glyma.15G250600, Glyma.15G253300, Glyma.15G254600, Glyma.15G269800, Glyma.15G269900, Glyma.15G272700, Glyma.16G026400, Glyma.16G027600, Glyma.16G039500, Glyma.16G040300, Glyma.16G040500, Glyma.16G042700, Glyma.16G043100, Glyma.16G043200, Glyma.16G045600, Glyma.16G045900,
Glyma.16G046300, Glyma.16G046900, Glyma.16G052700, Glyma.16G054000, Glyma.16G064000, Glyma.16G067200, Glyma.16G079500, Glyma.16G083500, Glyma.16G084000, Glyma.16G085000, Glyma.16G090500, Glyma.16G097800, Glyma.16G099100, Glyma.16G100400, Glyma.16G107900, Glyma.16G120800, Glyma.16G122700, Glyma.16G123700, Glyma.16G127100, Glyma.16G127600, Glyma.16G127700, Glyma.16G129000, Glyma.16G133400, Glyma.16G137600, Glyma.16G138300,
Glyma.16G155600, Glyma.16G156400, Glyma.16G156600, Glyma.16G157200, Glyma.16G159100, Glyma.16G163400, Glyma.16G163700, Glyma.16G163900, Glyma.16G165800, Glyma.16G169700, Glyma.16G171900, Glyma.16G173200, Glyma.16G174500, Glyma.16G182200, Glyma.16G188100, Glyma.16G197200, Glyma.16G202400, Glyma.16G204200, Glyma.16G204600, Glyma.16G208000, Glyma.16G208800, Glyma.16G212900, Glyma.16G213700, Glyma.16G218700, Glyma.16G221200,
Glyma.17G003000, Glyma.17G006300, Glyma.17G016300, Glyma.17G023600, Glyma.17G028700, Glyma.17G031400, Glyma.17G038100, Glyma.17G038300, Glyma.17G039300, Glyma.17G039400, Glyma.17G041400, Glyma.17G044200, Glyma.17G044400, Glyma.17G047100, Glyma.17G050000, Glyma.17G051000, Glyma.17G052400, Glyma.17G054400, Glyma.17G055900, Glyma.17G061400, Glyma.17G065200, Glyma.17G069900, Glyma.17G081200, Glyma.17G084000, Glyma.17G090500,
Glyma.17G094300, Glyma.17G098100, Glyma.17G098500, Glyma.17G101500, Glyma.17G102900, Glyma.17G104300, Glyma.17G104500, Glyma.17G107300, Glyma.17G108800, Glyma.17G117200, Glyma.17G117900, Glyma.17G122700, Glyma.17G127300, Glyma.17G127600, Glyma.17G132100, Glyma.17G138500, Glyma.17G156900, Glyma.17G157600, Glyma.17G163200, Glyma.17G169100, Glyma.17G174600, Glyma.17G174900, Glyma.17G176900, Glyma.17G177300, Glyma.17G181400,
Glyma.17G181900, Glyma.17G188700, Glyma.17G194400, Glyma.17G196400, Glyma.17G200900, Glyma.17G202700, Glyma.17G203900, Glyma.17G209400, Glyma.17G211500, Glyma.17G216100, Glyma.17G216600, Glyma.17G216700, Glyma.17G224400, Glyma.17G227400, Glyma.17G231500, Glyma.17G231600, Glyma.17G232300, Glyma.17G237500, Glyma.17G237700, Glyma.17G239900, Glyma.17G244500, Glyma.17G248100, Glyma.17G254100, Glyma.17G260700, Glyma.17G262000,
Glyma.17G262100, Glyma.18G004000, Glyma.18G008600, Glyma.18G012500, Glyma.18G021600, Glyma.18G023300, Glyma.18G037000, Glyma.18G038700, Glyma.18G039100, Glyma.18G042200, Glyma.18G042900, Glyma.18G054100, Glyma.18G060000, Glyma.18G061000, Glyma.18G063800, Glyma.18G068100, Glyma.18G073300, Glyma.18G074000, Glyma.18G079900, Glyma.18G086500, Glyma.18G096400, Glyma.18G098900, Glyma.18G106600, Glyma.18G107000, Glyma.18G108400,
Glyma.18G109200, Glyma.18G124700, Glyma.18G126700, Glyma.18G127100, Glyma.18G127200, Glyma.18G128200, Glyma.18G135600, Glyma.18G144700, Glyma.18G158200, Glyma.18G164900, Glyma.18G165200, Glyma.18G166700, Glyma.18G179500, Glyma.18G181900, Glyma.18G184600, Glyma.18G186200, Glyma.18G211600, Glyma.18G212800, Glyma.18G215200, Glyma.18G221500, Glyma.18G229300, Glyma.18G233100, Glyma.18G235700, Glyma.18G237200, Glyma.18G239200,
Glyma.18G245500, Glyma.18G250600, Glyma.18G253100, Glyma.18G264200, Glyma.18G269700, Glyma.18G273600, Glyma.18G282900, Glyma.18G283100, Glyma.18G283200, Glyma.18G289400, Glyma.18G290200, Glyma.18G294100, Glyma.18G298300, Glyma.18G298700, Glyma.18G300900, Glyma.19G005400, Glyma.19G007300, Glyma.19G013700, Glyma.19G015500, Glyma.19G017700, Glyma.19G021900, Glyma.19G025200, Glyma.19G031200, Glyma.19G035100, Glyma.19G035500,
Glyma.19G037400, Glyma.19G042600, Glyma.19G047700, Glyma.19G051300, Glyma.19G052800, Glyma.19G055400, Glyma.19G056100, Glyma.19G063500, Glyma.19G065800, Glyma.19G067000, Glyma.19G068800, Glyma.19G069300, Glyma.19G070200, Glyma.19G070800, Glyma.19G072400, Glyma.19G072500, Glyma.19G074200, Glyma.19G075100, Glyma.19G075800, Glyma.19G082100, Glyma.19G085500, Glyma.19G091100, Glyma.19G091500, Glyma.19G092000, Glyma.19G099800,
Glyma.19G101800, Glyma.19G106300, Glyma.19G107600, Glyma.19G108800, Glyma.19G109000, Glyma.19G110900, Glyma.19G112600, Glyma.19G112800, Glyma.19G114400, Glyma.19G118800, Glyma.19G120400, Glyma.19G121600, Glyma.19G124500, Glyma.19G127900, Glyma.19G129300, Glyma.19G130800, Glyma.19G135300, Glyma.19G137200, Glyma.19G139200, Glyma.19G139700, Glyma.19G147800, Glyma.19G149200, Glyma.19G150500, Glyma.19G154200, Glyma.19G156000,
Glyma.19G161800, Glyma.19G164400, Glyma.19G166600, Glyma.19G168500, Glyma.19G171900, Glyma.19G173300, Glyma.19G175100, Glyma.19G175900, Glyma.19G176600, Glyma.19G177000, Glyma.19G180900, Glyma.19G182300, Glyma.19G185600, Glyma.19G188300, Glyma.19G189600, Glyma.19G190600, Glyma.19G191500, Glyma.19G192100, Glyma.19G194300, Glyma.19G196300, Glyma.19G196400, Glyma.19G198300, Glyma.19G200600, Glyma.19G200900, Glyma.19G202000,
Glyma.19G202400, Glyma.19G210500, Glyma.19G219100, Glyma.19G224600, Glyma.19G224700, Glyma.19G225800, Glyma.19G227200, Glyma.19G228300, Glyma.19G229800, Glyma.19G230500, Glyma.19G232400, Glyma.19G241500, Glyma.19G245100, Glyma.19G245600, Glyma.19G245900, Glyma.19G246900, Glyma.19G247900, Glyma.19G255100, Glyma.19G260400, Glyma.19G260900, Glyma.19G261200, Glyma.19G261400, Glyma.20G004400, Glyma.20G009300, Glyma.20G014300,
Glyma.20G017100, Glyma.20G023600, Glyma.20G027000, Glyma.20G038600, Glyma.20G041800, Glyma.20G044200, Glyma.20G046400, Glyma.20G048800, Glyma.20G053700, Glyma.20G054100, Glyma.20G056000, Glyma.20G056600, Glyma.20G056800, Glyma.20G056900, Glyma.20G061800, Glyma.20G067300, Glyma.20G071100, Glyma.20G074700, Glyma.20G079400, Glyma.20G090700, Glyma.20G099200, Glyma.20G104300, Glyma.20G108600, Glyma.20G111100, Glyma.20G112700,
Glyma.20G119900, Glyma.20G123000, Glyma.20G124200, Glyma.20G128000, Glyma.20G133700, Glyma.20G139300, Glyma.20G144000, Glyma.20G149400, Glyma.20G151700, Glyma.20G162200, Glyma.20G166200, Glyma.20G169900, Glyma.20G171500, Glyma.20G172500, Glyma.20G174200, Glyma.20G177900, Glyma.20G179600, Glyma.20G180700, Glyma.20G189400, Glyma.20G193100, Glyma.20G200000, Glyma.20G203000, Glyma.20G210300, Glyma.20G210500, Glyma.20G212500,
Glyma.20G217200, Glyma.20G223600, Glyma.20G223700, Glyma.20G225000, Glyma.20G230600, Glyma.20G233800, Glyma.20G236400, Glyma.20G237200, Glyma.20G242600, Glyma.20G243100, Glyma.U004600, Glyma.U007200, Glyma.U007400, Glyma.U008900, Glyma.U010900, Glyma.U012100, Glyma.U017500, Glyma.U026900, Glyma.U028400, Glyma.U029500, Glyma.U030300, Glyma.U031700, Glyma.U033600, Glyma.U034800, Glyma.U036300,
Glyma.U038600, Glyma.U042400
